superpathway of acetyl-CoA biosynthesis

Organism: Brassica rapa FPsc
Source: Brapa_fpscCyc enzyme list, placed on PMN pathways by enzyme name (computationally predicted pathway/genome database)

Identifier: PWY-5173
Pathway class: Acetyl-CoA Biosynthesis
Sub-pathways: acetyl-CoA biosynthesis III (from citrate); pyruvate decarboxylation to acetyl CoA
Linked pathways: pyruvate -> Calvin-Benson-Bassham cycle -> glycolysis IV (plant cytosol)
Evidence in the reference record: curator inference

Summary (from the reference record of this pathway):
Acetyl-CoA is a central metabolite that plays important roles in many aspects of metabolism. In plant cells, there are at least four distinct acetyl-CoA pools in different subcellular compartments, the cytosol, the mitochondrion, the plastid, and the microbody. Each pool is used in the biosynthesis of distinct metabolites in the corresponding subcellular location. The cytosolic acetyl-CoAs are substrates for the synthesis of many secondary metabolites including flavonoids and terpenoids, and very long chain fatty acids which are themselves substrates for storage lipids and cuticle waxes. The mitochondrial acetyl-CoAs feed into the TCA cycle for the generation of energy and reducing power. The plastid acetyl-CoAs serve as precursors of de novo fatty acid biosynthesis. In the glyoxysome, acetyl-CoAs generated from the breakdown of storage lipids are converted to carbohydrates via the glyoxylate cycle and gluconeogenesis. Research advances in the recent years have addressed questions concerning where the individual acetyl-CoA pools are made from, especially for the mitochondrial, plastid and cytosolic pools. In the mitochondrion and plastid, acetyl-CoA is derived from pyruvate by pyruvate dehydrogenase complex composed of three enzyme activities, pyruvate dehydrogenase, dihydrolipoyl acetyltransferase, and dihydrolipoyl dehydrogenase. Pyruvate is generated from glycolysis in the cytosol which then enters the mitochondrion. In the plastid, pyruvate is generated from the Calvin cycle. Plants have two forms of pyruvate dehydrogenase complex, one in the plastid and the other in the mitochondrion. The two complexes differ in many aspects of enzyme characteristics and regulations. In the cytosol, acetyl-CoA is generated from citrate, which itself is derived from the TCA cycle and exported out of the mitochondrion. The conversion of citrate to acetyl-CoA is catalyzed by citrate-ATP lyase. This enzyme activity has only been detected in plants and vertebrates.

Steps:
[acetyl-CoA biosynthesis III (from citrate)]
1. citrate + coenzyme A + ATP => oxaloacetate + acetyl-CoA + phosphate + ADP (EC 2.3.3.8; ATP-CITRATE-PRO-S--LYASE-RXN)
   enzyme: ATP-citrate synthase, encoded by Brara.I01543, Brara.H02823, Brara.H02746, Brara.B03491, Brara.B02932, Brara.E02624, Brara.I00418
[pyruvate decarboxylation to acetyl CoA]
2. coenzyme A + a [pyruvate dehydrogenase E2 protein] N6-S-acetyldihydrolipoyl-L-lysine => acetyl-CoA + a [pyruvate dehydrogenase E2 protein] N6-dihydrolipoyl-L-lysine (EC 2.3.1.12; RXN0-1133)
   enzyme: lipoate acetyltransferase, encoded by Brara.I02163, Brara.I02419, Brara.F00054, Brara.F02219, Brara.I03538, Brara.F03311, Brara.C03501, Brara.E02727, Brara.A00812, Brara.J01780, Brara.D00604, Brara.J01783
   follows step 4
3. a [pyruvate dehydrogenase E2 protein] N6-dihydrolipoyl-L-lysine + NAD+ => a [pyruvate dehydrogenase E2 protein] N6-lipoyl-L-lysine + NADH + H+ (EC 1.8.1.4; RXN0-1132)
   enzyme: dihydrolipoamide dehydrogenase, encoded by Brara.F00457, Brara.E02460, Brara.C03624, Brara.A01932, Brara.C04483
4. pyruvate + a [pyruvate dehydrogenase E2 protein] N6-lipoyl-L-lysine + H+ => a [pyruvate dehydrogenase E2 protein] N6-S-acetyldihydrolipoyl-L-lysine + CO2 (EC 1.2.4.1; RXN0-1134)
   enzyme: pyruvate:[dihydrolipoyllysine-residue acetyltransferase]-lipoyllysine 2-oxidoreductase, encoded by Brara.I03184, Brara.G00954, Brara.H01911, Brara.G00955, Brara.G02939, Brara.B01576, Brara.J00575, Brara.C01510, Brara.J00071, Brara.A02215, Brara.I02842, Brara.I05589

Genes (36): Brara.I01543, Brara.H02823, Brara.H02746, Brara.B03491, Brara.B02932, Brara.E02624, Brara.I00418, Brara.I02163, Brara.I02419, Brara.F00054, Brara.F02219, Brara.I03538, Brara.F03311, Brara.C03501, Brara.E02727, Brara.A00812, Brara.J01780, Brara.D00604, Brara.J01783, Brara.F00457, Brara.E02460, Brara.C03624, Brara.A01932, Brara.C04483, Brara.I03184, Brara.G00954, Brara.H01911, Brara.G00955, Brara.G02939, Brara.B01576, Brara.J00575, Brara.C01510, Brara.J00071, Brara.A02215, Brara.I02842, Brara.I05589
